# cell > organisation > cytoskeleton > actin

Organism: Chlamydomonas reinhardtii
Source: MapMan bin assignment (MapMan 3, JGI v5.5)

cell > organisation > cytoskeleton > actin > actin depolymerizing factors;cell (1):
CHLRE_07g339050v5

cell > organisation > cytoskeleton > actin > Actin;cell (1):
CHLRE_03g176833v5

cell > organisation > cytoskeleton > actin > actin binding;cell (1):
CHLRE_12g555550v5

Identifier: 31.1.1.1
Parent bin: cell > organisation > cytoskeleton
Child terms with annotated genes: cell > organisation > cytoskeleton > actin > actin depolymerizing factors;cell (1); cell > organisation > cytoskeleton > actin > Actin;cell (1); cell > organisation > cytoskeleton > actin > actin binding;cell (1)
